# Pyrimidine metabolism - Streptomyces rochei
KEGG pathway srj00240
Organism: Streptomyces rochei (Prokaryotes > Bacteria > Actinomycetota > Streptomyces)
Genes are placed on KEGG's reference pathway by orthology. The organism may not use every step.
Class: Metabolism > Nucleotide metabolism

## Pyrimidine deoxyribonucleotide biosynthesis, UDP => dTTP (module M00938, complete in this genome)
(1) UDP => dUDP. dUDP + Thioredoxin disulfide + H2O <=> Thioredoxin + UDP (R02018, EC 1.17.4.1). Catalysed by ribonucleoside-diphosphate reductase alpha chain: SRO_2032, SRO_2581; ribonucleoside-diphosphate reductase beta chain: SRO_2582.
(2) dUDP <=> dUTP. ATP + dUDP <=> ADP + dUTP (R02331, EC 2.7.4.6). Catalysed by nucleoside-diphosphate kinase: SRO_4847.
(3) dUTP => dUMP. dUTP + H2O <=> dUMP + Diphosphate (R02100, EC 3.6.1.23). Catalysed by dUTP diphosphatase: SRO_1965.
(4) dUMP => dTMP. dUMP + 5,10-Methylenetetrahydrofolate <=> Dihydrofolate + dTMP (R02101, EC 2.1.1.45). Catalysed by thymidylate synthase: SRO_7366, SRO_0209. Alternatively: 5,10-Methylenetetrahydrofolate + dUMP + NADPH + H+ <=> Tetrahydrofolate + dTMP + NADP+ (R06613, EC 2.1.1.148). Catalysed by thymidylate synthase (FAD): SRO_2106.
(5) dTMP => dTDP. ATP + dTMP <=> ADP + dTDP (R02094, EC 2.7.4.9). Catalysed by dTMP kinase: SRO_1588, SRO_3385.
(6) dTDP <=> dTTP. ATP + dTDP <=> ADP + dTTP (R02093, EC 2.7.4.6). Catalysed by nucleoside-diphosphate kinase: SRO_4847.

## Pyrimidine ribonucleotide biosynthesis, UMP => UDP/UTP,CDP/CTP (module M00052, complete in this genome)
(1) UMP <=> UDP. ATP + UMP <=> ADP + UDP (R00158, EC 2.7.4.22). Catalysed by uridylate kinase: SRO_2204.
(2) UDP <=> UTP. ATP + UDP <=> ADP + UTP (R00156, EC 2.7.4.6). Catalysed by nucleoside-diphosphate kinase: SRO_4847.
(3) UTP => CTP. ATP + UTP + Ammonia <=> ADP + Orthophosphate + CTP (R00571, EC 6.3.4.2). Catalysed by CTP synthase: SRO_5695. Alternatively: ATP + UTP + L-Glutamine + H2O <=> ADP + Orthophosphate + CTP + L-Glutamate (R00573, EC 6.3.4.2). Catalysed by CTP synthase: SRO_5695.
(4) CTP <=> CDP. ATP + CDP <=> ADP + CTP (R00570, EC 2.7.4.6). Catalysed by nucleoside-diphosphate kinase: SRO_4847.

## Deoxyribonucleotide biosynthesis, ADP/GDP/CDP/UDP => dATP/dGTP/dCTP/dUTP (module M00053, complete in this genome)
(1) ADP => dADP. dADP + Thioredoxin disulfide + H2O <=> Thioredoxin + ADP (R02017, EC 1.17.4.1). Catalysed by ribonucleoside-diphosphate reductase alpha chain: SRO_2032, SRO_2581; ribonucleoside-diphosphate reductase beta chain: SRO_2582.
(2) dADP => dATP. ATP + dADP <=> ADP + dATP (R01137, EC 2.7.4.6). Catalysed by nucleoside-diphosphate kinase: SRO_4847.
(3) New starting compound: GDP => dGDP. dGDP + Thioredoxin disulfide + H2O <=> GDP + Thioredoxin (R02019, EC 1.17.4.1). Catalysed by ribonucleoside-diphosphate reductase alpha chain: SRO_2032, SRO_2581; ribonucleoside-diphosphate reductase beta chain: SRO_2582.
(4) dGDP => dGTP. ATP + dGDP <=> ADP + dGTP (R01857, EC 2.7.4.6). Catalysed by nucleoside-diphosphate kinase: SRO_4847.
(5) New starting compound: CDP => dCDP. dCDP + Thioredoxin disulfide + H2O <=> Thioredoxin + CDP (R02024, EC 1.17.4.1). Catalysed by ribonucleoside-diphosphate reductase alpha chain: SRO_2032, SRO_2581; ribonucleoside-diphosphate reductase beta chain: SRO_2582.
(6) dCDP <=> dCTP. ATP + dCDP <=> ADP + dCTP (R02326, EC 2.7.4.6). Catalysed by nucleoside-diphosphate kinase: SRO_4847.
(7) New starting compound: UDP => dUDP. Reaction R02018 (SRO_2032, SRO_2581, SRO_2582), as in step 1 of module M00938.
(8) dUDP <=> dUTP. Reaction R02331 (SRO_4847), as in step 2 of module M00938.

## De novo pyrimidine biosynthesis, glutamine (+ PRPP) => UMP (module M00051, partly present)
(1) L-Glutamine => Carbamoyl phosphate. 2 ATP + L-Glutamine + HCO3- + H2O <=> 2 ADP + Orthophosphate + L-Glutamate + Carbamoyl phosphate (R00575, EC 6.3.5.5). Catalysed by carbamoyl-phosphate synthase large subunit: SRO_5993; carbamoyl-phosphate synthase small subunit: SRO_5992.
(2) Carbamoyl phosphate => N-Carbamoyl-L-aspartate. Carbamoyl phosphate + L-Aspartate <=> Orthophosphate + N-Carbamoyl-L-aspartate (R01397, EC 2.1.3.2). Catalysed by aspartate carbamoyltransferase catalytic subunit: SRO_5989.
(3) N-Carbamoyl-L-aspartate <=> (S)-Dihydroorotate. (S)-Dihydroorotate + H2O <=> N-Carbamoyl-L-aspartate (R01993, EC 3.5.2.3). Catalysed by dihydroorotase: SRO_5990.
(4) (S)-Dihydroorotate <=> Orotate. (S)-Dihydroorotate + Quinone <=> Orotate + Hydroquinone (R01868, EC 1.3.5.2). Catalysed by dihydroorotate dehydrogenase: SRO_5994.
(5) Orotate + 5-Phospho-alpha-D-ribose 1-diphosphate <=> Orotidine 5'-phosphate. Orotidine 5'-phosphate + Diphosphate <=> Orotate + 5-Phospho-alpha-D-ribose 1-diphosphate (R01870, EC 2.4.2.10). Catalysed by orotate phosphoribosyltransferase: SRO_3478.
(6) Orotidine 5'-phosphate => UMP. Orotidine 5'-phosphate <=> UMP + CO2 (R00965, EC 4.1.1.23). Catalysed by orotidine-5'-phosphate decarboxylase: SRO_5995.

## Pyrimidine degradation, uracil => beta-alanine, thymine => 3-aminoisobutanoate (module M00046, partly present)
(1) Uracil <=> 5,6-Dihydrouracil. Reaction R00978 or R00977. No gene is listed for this step.
(2) 5,6-Dihydrouracil <=> 3-Ureidopropionate. 5,6-Dihydrouracil + H2O <=> 3-Ureidopropionate (R02269, EC 3.5.2.2). Catalysed by dihydropyrimidinase: SRO_1484.
(3) 3-Ureidopropionate => beta-Alanine. 3-Ureidopropionate + H2O <=> beta-Alanine + CO2 + Ammonia (R00905, EC 3.5.1.6). Catalysed by beta-ureidopropionase: SRO_1485, SRO_1488; beta-ureidopropionase / N-carbamoyl-L-amino-acid hydrolase: SRO_4418.
(4) New starting compound: Thymine <=> (R)-5,6-Dihydrothymine. Reaction R01415 or R11026. No gene is listed for this step.
(5) (R)-5,6-Dihydrothymine <=> (R)-3-Ureidoisobutyrate. (R)-5,6-Dihydrothymine + H2O <=> (R)-3-Ureidoisobutyrate (R03055, EC 3.5.2.2). Catalysed by dihydropyrimidinase: SRO_1484.
(6) (R)-3-Ureidoisobutyrate => (R)-3-Amino-2-methylpropanoate. (R)-3-Ureidoisobutyrate + H2O <=> (R)-3-Amino-2-methylpropanoate + CO2 + Ammonia (R04666, EC 3.5.1.6). Catalysed by beta-ureidopropionase: SRO_1485, SRO_1488; beta-ureidopropionase / N-carbamoyl-L-amino-acid hydrolase: SRO_4418.

## Further reactions
* 3-Oxopropanoate => 3-Hydroxypropanoate. 3-Hydroxypropanoate + NADP+ <=> 3-Oxopropanoate + NADPH + H+ (R09289, EC 1.1.1.-). Catalysed by 3-hydroxypropanoate dehydrogenase: SRO_2738.
* Uracil => UMP. UMP + Diphosphate <=> Uracil + 5-Phospho-alpha-D-ribose 1-diphosphate (R00966, EC 2.4.2.9). Catalysed by uracil phosphoribosyltransferase: SRO_3804; pyrimidine operon attenuation protein / uracil phosphoribosyltransferase: SRO_5988.
* UMP => Uridine. UMP + H2O <=> Uridine + Orthophosphate (R00963, EC 3.1.3.5). Catalysed by 5'-nucleotidase: SRO_5845; 5'-nucleotidase: SRO_4641.
* Uridine => UMP. ATP + Uridine <=> ADP + UMP (R00964, EC 2.7.1.48). Catalysed by uridine kinase: SRO_2851.
* Uracil <=> Pseudouridine 5'-phosphate. Uracil + D-Ribose 5-phosphate <=> Pseudouridine 5'-phosphate + H2O (R01055, EC 4.2.1.70). Catalysed by pseudouridylate synthase: SRO_5506.
* Uridine => UMP. UTP + Uridine <=> UDP + UMP (R00967). Catalysed by uridine kinase: SRO_2851.
* Uridine => UMP. GTP + Uridine <=> GDP + UMP (R00968, EC 2.7.1.48). Catalysed by uridine kinase: SRO_2851.
* Uridine => UMP. ITP + Uridine <=> IDP + UMP (R00970). Catalysed by uridine kinase: SRO_2851.
* Uridine => UMP. dGTP + Uridine <=> dGDP + UMP (R01880). Catalysed by uridine kinase: SRO_2851.
* Uridine => UMP. dTTP + Uridine <=> dTDP + UMP (R02097). Catalysed by uridine kinase: SRO_2851.
* Uridine => UMP. dCTP + Uridine <=> dCDP + UMP (R02327). Catalysed by uridine kinase: SRO_2851.
* Uridine => UMP. dUTP + Uridine <=> dUDP + UMP (R02332). Catalysed by uridine kinase: SRO_2851.
* dUMP => dUDP. ATP + dUMP <=> ADP + dUDP (R02098, EC 2.7.4.9). Catalysed by dTMP kinase: SRO_1588, SRO_3385.
* dUMP => Deoxyuridine. dUMP + H2O <=> Deoxyuridine + Orthophosphate (R02102, EC 3.1.3.5). Catalysed by 5'-nucleotidase: SRO_5845; 5'-nucleotidase: SRO_4641.
* Deoxyuridine => dUMP. ATP + Deoxyuridine <=> ADP + dUMP (R02099, EC 2.7.1.21). Catalysed by thymidine kinase: SRO_1981.
* Deoxyuridine <=> Uracil. Deoxyuridine + Orthophosphate <=> Uracil + 2-Deoxy-D-ribose 1-phosphate (R02484, EC 2.4.2.4). Catalysed by thymidine phosphorylase: SRO_2867.
* dTMP => Thymidine. dTMP + H2O <=> Thymidine + Orthophosphate (R01569, EC 3.1.3.5). Catalysed by 5'-nucleotidase: SRO_5845; 5'-nucleotidase: SRO_4641.
* Thymidine => dTMP. ATP + Thymidine <=> ADP + dTMP (R01567, EC 2.7.1.21). Catalysed by thymidine kinase: SRO_1981.
* Thymidine <=> Thymine + 2-Deoxy-D-ribose 1-phosphate. Thymidine + Orthophosphate <=> Thymine + 2-Deoxy-D-ribose 1-phosphate (R01570, EC 2.4.2.4). Catalysed by thymidine phosphorylase: SRO_2867.
* dTTP => dTMP. dTTP + H2O <=> dTMP + Diphosphate (R11323, EC 3.6.1.-). Catalysed by nucleoside triphosphate pyrophosphatase: SRO_2837.
* UTP => UMP. UTP + H2O <=> UMP + Diphosphate (R00662, EC 3.6.1.-). Catalysed by nucleoside triphosphate pyrophosphatase: SRO_2837.
* CTP => CMP. CTP + H2O <=> CMP + Diphosphate (R00515, EC 3.6.1.-). Catalysed by nucleoside triphosphate pyrophosphatase: SRO_2837.
* Cytosine => Uracil. Cytosine + H2O <=> Uracil + Ammonia (R00974, EC 3.5.4.1). Catalysed by cytosine/creatinine deaminase: SRO_3092.
* Cytidine => CMP. ATP + Cytidine <=> ADP + CMP (R00513, EC 2.7.1.48). Catalysed by uridine kinase: SRO_2851.
* CMP => Cytidine. CMP + H2O <=> Cytidine + Orthophosphate (R00511, EC 3.1.3.5). Catalysed by 5'-nucleotidase: SRO_5845; 5'-nucleotidase: SRO_4641.
* Cytidine => CMP. UTP + Cytidine <=> UDP + CMP (R00516). Catalysed by uridine kinase: SRO_2851.
* CMP <=> CDP. ATP + CMP <=> ADP + CDP (R00512, EC 2.7.4.25). Catalysed by CMP/dCMP kinase: SRO_5710.
* dCMP => Deoxycytidine. dCMP + H2O <=> Deoxycytidine + Orthophosphate (R01664, EC 3.1.3.5). Catalysed by 5'-nucleotidase: SRO_5845; 5'-nucleotidase: SRO_4641.
* dCMP <=> dCDP. ATP + dCMP <=> ADP + dCDP (R01665, EC 2.7.4.25). Catalysed by CMP/dCMP kinase: SRO_5710.
* 2'-Deoxy-5-hydroxymethylcytidine-5'-diphosphate => 2'-Deoxy-5-hydroxymethylcytidine-5'-triphosphate. 2'-Deoxy-5-hydroxymethylcytidine-5'-diphosphate + ATP <=> 2'-Deoxy-5-hydroxymethylcytidine-5'-triphosphate + ADP (R00139, EC 2.7.4.6). Catalysed by nucleoside-diphosphate kinase: SRO_4847.
* Deoxycytidine => Deoxyuridine. Deoxycytidine + H2O <=> Deoxyuridine + Ammonia (R02485, EC 3.5.4.5). Catalysed by cytidine deaminase: SRO_4798, SRO_2868.
* dCTP => dUTP. dCTP + H2O <=> dUTP + Ammonia (R02325, EC 3.5.4.13). Catalysed by dCTP deaminase: SRO_3503.
* Cytidine => CMP. GTP + Cytidine <=> GDP + CMP (R00517, EC 2.7.1.48). Catalysed by uridine kinase: SRO_2851.
* Cytidine => CMP. dATP + Cytidine <=> dADP + CMP (R01548). Catalysed by uridine kinase: SRO_2851.
* Cytidine => Uridine. Cytidine + H2O <=> Uridine + Ammonia (R01878, EC 3.5.4.5). Catalysed by cytidine deaminase: SRO_4798, SRO_2868.
* Cytidine => CMP. dGTP + Cytidine <=> dGDP + CMP (R02091). Catalysed by uridine kinase: SRO_2851.
* Cytidine => CMP. dCTP + Cytidine <=> dCDP + CMP (R02371). Catalysed by uridine kinase: SRO_2851.
* Cytidine => CMP. dUTP + Cytidine <=> dUDP + CMP (R02372). Catalysed by uridine kinase: SRO_2851.
* 5-Methylcytosine => Thymine. 5-Methylcytosine + H2O <=> Thymine + Ammonia (R01411, EC 3.5.4.1). Catalysed by cytosine/creatinine deaminase: SRO_3092.
* 2',3'-Cyclic UMP => 3'-UMP. 2',3'-Cyclic UMP + H2O <=> 3'-UMP (R03538, EC 3.1.4.16). Catalysed by 2',3'-cyclic-nucleotide 2'-phosphodiesterase / 3'-nucleotidase: SRO_3458.
* 3'-UMP => Uridine. 3'-UMP + H2O <=> Uridine + Orthophosphate (R01877, EC 3.1.3.6). Catalysed by 2',3'-cyclic-nucleotide 2'-phosphodiesterase / 3'-nucleotidase: SRO_3458.
* 2',3'-Cyclic CMP => 3'-CMP. 2',3'-Cyclic CMP + H2O <=> 3'-CMP (R03929, EC 3.1.4.16). Catalysed by 2',3'-cyclic-nucleotide 2'-phosphodiesterase / 3'-nucleotidase: SRO_3458.
* 3'-CMP => Cytidine. 3'-CMP + H2O <=> Cytidine + Orthophosphate (R02370, EC 3.1.3.6). Catalysed by 2',3'-cyclic-nucleotide 2'-phosphodiesterase / 3'-nucleotidase: SRO_3458.

## Compounds on the reference map, across all species
UDP; DNA; RNA; CMP; CTP; L-Glutamine; UTP; Urea; beta-Alanine; UMP; Uracil; CDP; 5-Phospho-alpha-D-ribose 1-diphosphate; Carbamoyl phosphate; Thymine; Thymidine; 3-Oxopropanoate; dCMP; Orotate; Uridine; (S)-Dihydroorotate; dTDP; dTMP; dUMP; Cytosine; Malonate; 5,6-Dihydrouracil; N-Carbamoyl-L-aspartate; dCTP; dTTP; dUTP; Cytidine; Deoxyuridine; 2-Deoxy-D-ribose 1-phosphate; dCDP; Barbiturate; Deoxycytidine; 3',5'-Cyclic CMP; 3-Hydroxypropanoate; Orotidine 5'-phosphate; Pseudouridine 5'-phosphate; (R)-3-Amino-2-methylpropanoate; dUDP; 3'-UMP; Carbamate; Pseudouridine; Methylmalonate; 2',3'-Cyclic CMP; 2',3'-Cyclic UMP; 5-Methylcytosine; 3-Ureidopropionate; 5-Hydroxymethyldeoxycytidylate; 5-Methylbarbiturate; 3'-CMP; P1,P4-Bis(5'-uridyl) tetraphosphate; 2'-Deoxy-5-hydroxymethylcytidine-5'-diphosphate; 2'-Deoxy-5-hydroxymethylcytidine-5'-triphosphate; 3-Oxo-3-ureidopropanoate; (Z)-3-Ureidoacrylate peracid; (Z)-3-Peroxyaminoacrylate; Aminoacrylate; Ureidoacrylate; 3-Oxo-3-ureidoisobutyrate; (R)-5,6-Dihydrothymine; (R)-3-Ureidoisobutyrate; 3',5'-Cyclic UMP

## Modules complete in this genome
* Pyrimidine ribonucleotide biosynthesis, UMP => UDP/UTP,CDP/CTP (M00052)
* Deoxyribonucleotide biosynthesis, ADP/GDP/CDP/UDP => dATP/dGTP/dCTP/dUTP (M00053)
* Pyrimidine deoxyribonucleotide biosynthesis, UDP => dTTP (M00938)

## Related pathways
* Pentose phosphate pathway; Arginine biosynthesis; Alanine, aspartate and glutamate metabolism; Valine, leucine and isoleucine degradation; beta-Alanine metabolism
